Pathway: Lysine degradation - Sphingobacterium psychroaquaticum
KEGG pathway spsc00310
Organism: Sphingobacterium psychroaquaticum (Prokaryotes > Bacteria > Bacteroidota > Sphingobacterium)
Projected from a reference pathway through KEGG orthologs, so not all of it need apply to this organism.
Class: Metabolism > Amino acid metabolism

[Reactions]
* 5-Oxopentanoate <=> Glutarate. 5-Oxopentanoate + NAD+ + H2O <=> Glutarate + NADH + H+ (R02401, EC 1.2.1.20). Catalysed by succinate-semialdehyde dehydrogenase / glutarate-semialdehyde dehydrogenase: E2P86_09770.
* Glutaryl-CoA => Crotonoyl-CoA. Glutaryl-CoA + Electron-transferring flavoprotein <=> Crotonoyl-CoA + Reduced electron-transferring flavoprotein + CO2 (R02488, EC 1.3.8.6). Catalysed by glutaryl-CoA dehydrogenase: E2P86_15280.
* Crotonoyl-CoA => (S)-3-Hydroxybutanoyl-CoA. (S)-3-Hydroxybutanoyl-CoA <=> Crotonoyl-CoA + H2O (R03026, EC 4.2.1.17). Catalysed by 3-hydroxyacyl-CoA dehydrogenase / enoyl-CoA hydratase / 3-hydroxybutyryl-CoA epimerase: E2P86_05385, E2P86_04785.
* (S)-3-Hydroxybutanoyl-CoA <=> Acetoacetyl-CoA. (S)-3-Hydroxybutanoyl-CoA + NAD+ <=> Acetoacetyl-CoA + NADH + H+ (R01975, EC 1.1.1.35). Catalysed by 3-hydroxyacyl-CoA dehydrogenase: E2P86_06330; 3-hydroxyacyl-CoA dehydrogenase / enoyl-CoA hydratase / 3-hydroxybutyryl-CoA epimerase: E2P86_05385, E2P86_04785.
* Acetoacetyl-CoA => Acetyl-CoA. 2 Acetyl-CoA <=> CoA + Acetoacetyl-CoA (R00238, EC 2.3.1.9). Catalysed by acetyl-CoA C-acetyltransferase: E2P86_05430.
* L-2-Aminoadipate 6-semialdehyde <=> L-2-Aminoadipate (R13037). Catalysed by L-aminoadipate-semialdehyde dehydrogenase: E2P86_15285.
* [Dihydrolipoyllysine-residue succinyltransferase] S-glutaryldihydrolipoyllysine => Glutaryl-CoA. Glutaryl-CoA + Enzyme N6-(dihydrolipoyl)lysine <=> CoA + [Dihydrolipoyllysine-residue succinyltransferase] S-glutaryldihydrolipoyllysine (R02571, EC 2.3.1.61). Catalysed by 2-oxoglutarate dehydrogenase E2 component (dihydrolipoamide succinyltransferase): odhB (E2P86_13240), E2P86_05065.
* Enzyme N6-(dihydrolipoyl)lysine => Enzyme N6-(lipoyl)lysine. Enzyme N6-(dihydrolipoyl)lysine + NAD+ <=> Enzyme N6-(lipoyl)lysine + NADH + H+ (R07618, EC 1.8.1.4). Catalysed by dihydrolipoyl dehydrogenase: lpdA (E2P86_15130), lpdA (E2P86_15145).
* 4-Trimethylammoniobutanal => 4-Trimethylammoniobutanoate. 4-Trimethylammoniobutanal + NAD+ + H2O <=> 4-Trimethylammoniobutanoate + NADH + H+ (R03283, EC 1.2.1.3). Catalysed by aldehyde dehydrogenase (NAD+): E2P86_05450.
